Pathway: Amino sugar and nucleotide sugar metabolism - Paenibacillus urinalis
KEGG pathway pui00520
Organism: Paenibacillus urinalis (Prokaryotes > Bacteria > Bacilli > Paenibacillus)
Genes are placed on KEGG's reference pathway by orthology. The organism may not use every step.
Class: Metabolism > Glycan biosynthesis and metabolism

UDP-MurNAc biosynthesis, Fru-6P => UDP-MurNAc (module M00995, complete in this genome)
(1) D-Fructose 6-phosphate => D-Glucosamine 6-phosphate. L-Glutamine + D-Fructose 6-phosphate <=> L-Glutamate + D-Glucosamine 6-phosphate (R00768, EC 2.6.1.16). Catalysed by glutamine---fructose-6-phosphate transaminase (isomerizing): glmS (PUW25_21895).
(2) D-Glucosamine 6-phosphate <=> alpha-D-Glucosamine 1-phosphate. alpha-D-Glucosamine 1-phosphate <=> D-Glucosamine 6-phosphate (R02060, EC 5.4.2.10). Catalysed by phosphoglucosamine mutase: glmM (PUW25_21900).
(3) alpha-D-Glucosamine 1-phosphate => N-Acetyl-alpha-D-glucosamine 1-phosphate. Acetyl-CoA + alpha-D-Glucosamine 1-phosphate <=> CoA + N-Acetyl-alpha-D-glucosamine 1-phosphate (R05332, EC 2.3.1.157). Catalysed by bifunctional UDP-N-acetylglucosamine pyrophosphorylase / glucosamine-1-phosphate N-acetyltransferase: glmU (PUW25_00180).
(4) N-Acetyl-alpha-D-glucosamine 1-phosphate => UDP-N-acetyl-alpha-D-glucosamine. UTP + N-Acetyl-alpha-D-glucosamine 1-phosphate <=> Diphosphate + UDP-N-acetyl-alpha-D-glucosamine (R00416, EC 2.7.7.23). Catalysed by bifunctional UDP-N-acetylglucosamine pyrophosphorylase / glucosamine-1-phosphate N-acetyltransferase: glmU.
(5) UDP-N-acetyl-alpha-D-glucosamine => UDP-N-acetyl-3-(1-carboxyvinyl)-D-glucosamine. Phosphoenolpyruvate + UDP-N-acetyl-alpha-D-glucosamine <=> UDP-N-acetyl-3-(1-carboxyvinyl)-D-glucosamine + Orthophosphate (R00660, EC 2.5.1.7). Catalysed by UDP-N-acetylglucosamine 1-carboxyvinyltransferase: PUW25_00590, murA (PUW25_18470), murA (PUW25_22840).
(6) UDP-N-acetyl-3-(1-carboxyvinyl)-D-glucosamine => UDP-N-acetylmuramate. UDP-N-acetylmuramate + NAD+ <=> UDP-N-acetyl-3-(1-carboxyvinyl)-D-glucosamine + NADH + H+ (R03191, EC 1.3.1.98). Catalysed by UDP-N-acetylmuramate dehydrogenase: murB (PUW25_08975). Alternatively: UDP-N-acetylmuramate + NADP+ <=> UDP-N-acetyl-3-(1-carboxyvinyl)-D-glucosamine + NADPH + H+ (R03192, EC 1.3.1.98). Catalysed by UDP-N-acetylmuramate dehydrogenase: murB.

UDP-Glc biosynthesis, Glc => UDP-Glc (module M00549, complete in this genome)
(1) alpha-D-Glucose => alpha-D-Glucose 6-phosphate. ATP + alpha-D-Glucose <=> ADP + alpha-D-Glucose 6-phosphate (R01786, EC 2.7.1.2). Catalysed by glucokinase: PUW25_00795, PUW25_06670, PUW25_17660.
(2) alpha-D-Glucose 6-phosphate <=> D-Glucose 1-phosphate. D-Glucose 1-phosphate <=> alpha-D-Glucose 6-phosphate (R00959, EC 5.4.2.2). Catalysed by phosphoglucomutase: PUW25_22795.
(3) D-Glucose 1-phosphate <=> UDP-glucose. UTP + D-Glucose 1-phosphate <=> Diphosphate + UDP-glucose (R00289, EC 2.7.7.9). Catalysed by UTP--glucose-1-phosphate uridylyltransferase: galU (PUW25_05570), galU (PUW25_15190).

UDP-Gal biosynthesis, Gal => UDP-Gal (module M00554, complete in this genome)
(1) alpha-D-Galactose => alpha-D-Galactose 1-phosphate. ATP + alpha-D-Galactose <=> ADP + alpha-D-Galactose 1-phosphate (R01092, EC 2.7.1.6). Catalysed by galactokinase: PUW25_19690.
(2) alpha-D-Galactose 1-phosphate <=> UDP-alpha-D-galactose. UDP-glucose + alpha-D-Galactose 1-phosphate <=> D-Glucose 1-phosphate + UDP-alpha-D-galactose (R00955, EC 2.7.7.12). Catalysed by UDPglucose--hexose-1-phosphate uridylyltransferase: PUW25_19680.

Further reactions
  UDP-glucose => UDP-glucuronate. UDP-glucose + H2O + 2 NAD+ <=> UDP-glucuronate + 2 NADH + 2 H+ (R00286, EC 1.1.1.22). Catalysed by UDPglucose 6-dehydrogenase: PUW25_05615.
  D-Fructose 6-phosphate <=> D-Mannose 6-phosphate. D-Mannose 6-phosphate <=> D-Fructose 6-phosphate (R00772, EC 5.3.1.8). Catalysed by mannose-6-phosphate isomerase: PUW25_07395.
  UDP-glucose <=> UDP-alpha-D-galactose (R00291, EC 5.1.3.2). Catalysed by UDP-glucose 4-epimerase: galE (PUW25_19685).
  D-Glucosamine 6-phosphate => D-Fructose 6-phosphate. D-Glucosamine 6-phosphate + H2O <=> D-Fructose 6-phosphate + Ammonia (R00765, EC 3.5.99.6). Catalysed by glucosamine-6-phosphate deaminase: PUW25_00920, nagB (PUW25_20450).
  UDP-N-acetyl-alpha-D-glucosamine <=> UDP-N-acetyl-D-mannosamine (R00420, EC 5.1.3.14). Catalysed by UDP-N-acetylglucosamine 2-epimerase (non-hydrolysing): wecB (PUW25_09385), wecB (PUW25_20540), wecB (PUW25_22900).
  Chitin => N-Acetyl-D-glucosamine. Chitin + H2O <=> N-Acetyl-D-glucosamine + Chitin (R01206, EC 3.2.1.14). Catalysed by chitinase: PUW25_04680, PUW25_23120, PUW25_23125.
  N-Acetyl-D-mannosamine 6-phosphate <=> N-Acetyl-D-glucosamine 6-phosphate. N-Acetyl-D-glucosamine 6-phosphate <=> N-Acetyl-D-mannosamine 6-phosphate (R02087, EC 5.1.3.9). Catalysed by N-acylglucosamine-6-phosphate 2-epimerase: PUW25_24010.
  N-Acetyl-D-glucosamine 6-phosphate => D-Glucosamine 6-phosphate. N-Acetyl-D-glucosamine 6-phosphate + H2O <=> D-Glucosamine 6-phosphate + Acetate (R02059, EC 3.5.1.25). Catalysed by N-acetylglucosamine-6-phosphate deacetylase: PUW25_00925, nagA (PUW25_20455).
  N-Acetyl-D-glucosamine => N-Acetyl-D-glucosamine 6-phosphate. Protein N(pi)-phospho-L-histidine + N-Acetyl-D-glucosamine <=> Protein histidine + N-Acetyl-D-glucosamine 6-phosphate (R05199, EC 2.7.1.193). Catalysed by sugar PTS system EIIA component: PUW25_14485; N-acetylglucosamine PTS system EIICBA or EIICB component: PUW25_23975.
  Chitin => Chitobiose. Chitin + H2O <=> Chitobiose + Chitin (R02334, EC 3.2.1.14). Catalysed by chitinase: PUW25_04680, PUW25_23120, PUW25_23125.
  Chitobiose => N-Acetyl-D-glucosamine. Chitobiose + H2O <=> 2 N-Acetyl-D-glucosamine (R00022, EC 3.2.1.52). Catalysed by beta-N-acetylhexosaminidase: nagZ (PUW25_01430), nagZ (PUW25_21555).
  N-Acetylmuramic acid 6-phosphate <=> N-Acetyl-D-glucosamine 6-phosphate. (R)-Lactate + N-Acetyl-D-glucosamine 6-phosphate <=> N-Acetylmuramic acid 6-phosphate + H2O (R08555, EC 4.2.1.126). Catalysed by N-acetylmuramic acid 6-phosphate etherase: murQ (PUW25_01370).
  N-Acetylmuramate => N-Acetylmuramic acid 6-phosphate. N-Acetylmuramate + Protein N(pi)-phospho-L-histidine <=> N-Acetylmuramic acid 6-phosphate + Protein histidine (R08559, EC 2.7.1.192). Catalysed by sugar PTS system EIIA component: PUW25_14485.
  alpha-D-Glucose 6-phosphate <=> beta-D-Fructose 6-phosphate (R02740, EC 5.3.1.9). Catalysed by glucose-6-phosphate isomerase: PUW25_06190, PUW25_27010.
  alpha-D-Glucose 6-phosphate <=> D-Fructose 6-phosphate (R13199, EC 5.3.1.9). Catalysed by glucose-6-phosphate isomerase: PUW25_06190, PUW25_27010.
  D-Glucose 1-phosphate <=> ADP-glucose. ATP + D-Glucose 1-phosphate <=> Diphosphate + ADP-glucose (R00948, EC 2.7.7.27). Catalysed by glucose-1-phosphate adenylyltransferase: PUW25_10690, glgD (PUW25_10695), PUW25_16005.
  D-Glucose 1-phosphate => dTDP-glucose. dTTP + D-Glucose 1-phosphate <=> Diphosphate + dTDP-glucose (R02328, EC 2.7.7.24). Catalysed by glucose-1-phosphate thymidylyltransferase: PUW25_05600, PUW25_20595.
  UDP-glucose => UDP-6-sulfoquinovose. UDP-glucose + Sulfite <=> UDP-6-sulfoquinovose + H2O (R05775, EC 3.13.1.1). Catalysed by UDP-sulfoquinovose synthase: PUW25_13965.
  1,4-beta-D-Xylan => D-Xylose. D-Xylose + 1,4-beta-D-Xylan <=> 1,4-beta-D-Xylan + H2O (R01433, EC 3.2.1.37). Catalysed by xylan 1,4-beta-xylosidase: PUW25_01710, PUW25_05795, PUW25_07065, PUW25_11535, PUW25_11895, PUW25_14435, PUW25_15650.
  Arabinan => L-Arabinose. Arabinan + H2O <=> Arabinan + L-Arabinose (R01762, EC 3.2.1.55). Catalysed by alpha-L-arabinofuranosidase: PUW25_05290, PUW25_07225.
  D-Fructose => D-Fructose 6-phosphate. ATP + D-Fructose <=> ADP + D-Fructose 6-phosphate (R00760, EC 2.7.1.4). Catalysed by fructokinase: PUW25_07670.
  D-Glucose => alpha-D-Glucose 6-phosphate. Protein N(pi)-phospho-L-histidine + D-Glucose <=> Protein histidine + alpha-D-Glucose 6-phosphate (R02738, EC 2.7.1.199). Catalysed by sugar PTS system EIIA component: PUW25_14485; glucose PTS system EIICBA or EIICB component: PUW25_18155, ptsG (PUW25_19655).

Modules complete in this genome
  UDP-Glc biosynthesis, Glc => UDP-Glc (M00549)
  UDP-Gal biosynthesis, Gal => UDP-Gal (M00554)
  UDP-GlcNAc biosynthesis, prokaryotes, Fru-6P => UDP-GlcNAc (M00909)
  UDP-MurNAc biosynthesis, Fru-6P => UDP-MurNAc (M00995)
